Lipid IV(A) biosynthesis in Legionella parisiensis

Class: Glycolipid biosynthesis. Proteins placed by automatic annotation (unreviewed entries).

Sub-pathway: lipid IV(A) from (3R)-3-hydroxytetradecanoyl-[acyl-carrier-protein] and UDP-N-acetyl-alpha-D-glucosamine
Step 1 of 6: acyl-[acyl-carrier-protein]--UDP-N-acetylglucosamine O-acyltransferase (EC 2.3.1.129). Genes: lpxA_2 (lpari_03650, A0A1E5JLE6), lpxA_1 (lpari_01523, A0A1E5JSM4)
  a (3R)-hydroxyacyl-[ACP] + UDP-N-acetyl-alpha-D-glucosamine = a UDP-3-O-[(3R)-3-hydroxyacyl]-N-acetyl-alpha-D-glucosamine + holo-[ACP] [RHEA:67812]
Step 2 of 6: UDP-3-O-acyl-N-acetylglucosamine deacetylase (EC 3.5.1.108). Genes: lpxC (lpari_00186, A0A1E5JW66)
  a UDP-3-O-[(3R)-3-hydroxyacyl]-N-acetyl-alpha-D-glucosamine + H2O = a UDP-3-O-[(3R)-3-hydroxyacyl]-alpha-D-glucosamine + acetate [RHEA:67816]
Step 6 of 6: tetraacyldisaccharide 4'-kinase (EC 2.7.1.130). Genes: lpxK (lpari_03741, A0A1E5JL29)
  a lipid A disaccharide + ATP = a lipid IVA + ADP + H(+) [RHEA:67840]
